Organism: Zea mays
Source: MapMan bin assignment (PLAZA 5.0)

Genes assigned to this bin (52):
LOC100127014, LOC100147731, LOC100191288, LOC100191720, LOC100192479, LOC100193067, LOC100193561, LOC100216863, LOC100272633, LOC100272836, LOC100272885, LOC100276957, LOC100279833, LOC100281293, LOC100281319, LOC100282209, LOC100282743, LOC100282829, LOC100283159, LOC100284287, LOC100286151, LOC100286312, LOC100303908, LOC100383674, LOC100500707,
LOC100500709, LOC103626602, LOC103630606, LOC103630607, LOC103635822, LOC103635831, LOC103635837, LOC103637798, LOC103637848, LOC103639000, LOC103640406, LOC103640659, LOC103640661, LOC103643016, LOC103643335, LOC103647380, LOC103649702, LOC103654413, LOC103654467, LOC103654468, LOC103655842, LOC542089, LOC542090, LOC542706, Zm00001eb199360,
Zm00001eb270570, Zm00001eb348170

MapMan bin: Enzyme classification > EC_2 transferases > EC_2.1 transferase transferring one-carbon group
Identifier: 50.2.1
Parent bin: Enzyme classification > EC_2 transferases
